A KEGG organism pathway
Organism: Actinoplanes friuliensis (Prokaryotes > Bacteria > Actinomycetota > Actinoplanes)
Genes are placed on KEGG's reference pathway by orthology. The organism may not use every step.

## Reactions
* Acetyl-CoA => Malonyl-CoA. ATP + Acetyl-CoA + HCO3- <=> ADP + Orthophosphate + Malonyl-CoA (R00742, EC 6.4.1.2). Catalysed by acetyl-CoA/propionyl-CoA/long-chain acyl-CoA carboxylase, biotin carboxylase, biotin carboxyl carrier protein: AFR_39385.
* Malonyl-CoA + Acyl-carrier protein => Malonyl-[acyl-carrier protein]. Malonyl-CoA + Acyl-carrier protein <=> CoA + Malonyl-[acyl-carrier protein] (R01626, EC 2.3.1.39). Catalysed by [acyl-carrier-protein] S-malonyltransferase: AFR_08700.
* Long-chain trans-2-enoyl-[acyl-carrier protein] => Long-chain acyl-[acyl-carrier protein]. Long-chain acyl-[acyl-carrier protein] + NAD+ <=> Long-chain trans-2-enoyl-[acyl-carrier protein] + NADH + H+ (R13261, EC 1.3.1.118). Catalysed by meromycolic acid enoyl-[acyl-carrier protein] reductase: AFR_11045.
* Very-long-chain trans-2-enoyl-[acyl-carrier protein] => Very-long-chain acyl-[acyl-carrier protein]. Very-long-chain acyl-[acyl-carrier protein] + NAD+ <=> Very-long-chain trans-2-enoyl-[acyl-carrier protein] + NADH + H+ (R13265, EC 1.3.1.118). Catalysed by meromycolic acid enoyl-[acyl-carrier protein] reductase: AFR_11045.
* Ultra-long-chain mono-unsaturated trans-2-enoyl-[acyl-carrier protein] => Ultra-long-chain mono-unsaturated acyl-[acyl-carrier protein]. Ultra-long-chain mono-unsaturated acyl-[acyl-carrier protein] + NAD+ <=> Ultra-long-chain mono-unsaturated trans-2-enoyl-[acyl-carrier protein] + NADH + H+ (R13269, EC 1.3.1.118). Catalysed by meromycolic acid enoyl-[acyl-carrier protein] reductase: AFR_11045.
* Ultra-long-chain di-unsaturated trans-2-enoyl-[acyl-carrier protein] => Ultra-long-chain di-unsaturated acyl-[acyl-carrier protein]. Ultra-long-chain di-unsaturated acyl-[acyl-carrier protein] + NAD+ <=> Ultra-long-chain di-unsaturated trans-2-enoyl-[acyl-carrier protein] + NADH + H+ (R13273, EC 1.3.1.118). Catalysed by meromycolic acid enoyl-[acyl-carrier protein] reductase: AFR_11045.
* Very-long-chain acyl-CoA => Very-long-chain alpha-carboxyacyl-CoA. ATP + Very-long-chain acyl-CoA + HCO3- <=> ADP + Orthophosphate + Very-long-chain alpha-carboxyacyl-CoA (R13256, EC 6.4.1.-). Catalysed by acetyl-CoA/propionyl-CoA/long-chain acyl-CoA carboxylase, biotin carboxylase, biotin carboxyl carrier protein: AFR_39385; propionyl-CoA/long-chain acyl-CoA carboxylase carboxyl transferase subunit: AFR_39325.
* Apo-[acyl-carrier protein] => Acyl-carrier protein. CoA + Apo-[acyl-carrier protein] <=> Adenosine 3',5'-bisphosphate + Acyl-carrier protein (R01625, EC 2.7.8.7). Catalysed by holo-[acyl-carrier protein] synthase: AFR_04825; enterobactin synthetase component D / holo-[acyl-carrier protein] synthase: AFR_32240.

## Other genes on the map
* AFR_39755: acyl carrier protein [K02078]
* acpP (AFR_08690): acyl carrier protein [K02078]
* AFR_15935: hypothetical protein [K02078]

This pathway is Mycolic acid biosynthesis - Actinoplanes friuliensis.
KEGG pathway afs00074
Class: Metabolism > Lipid metabolism
